Organism: Trachymyrmex cornetzi. Proteins placed by automatic annotation (unreviewed entries).

Sub-pathway: (R)-mevalonate from acetyl-CoA
Step 2 of 3: hydroxymethylglutaryl-CoA synthase (EC 2.3.3.10). Genes: ALC57_03585 (A0A195EGG4)
  acetoacetyl-CoA + acetyl-CoA + H2O = (3S)-3-hydroxy-3-methylglutaryl-CoA + CoA + H(+) [RHEA:10188]

Pathway: (R)-mevalonate biosynthesis (metabolic intermediate biosynthesis) in Trachymyrmex cornetzi.
